Nucleotide salvage pathway in Ruminococcus bicirculans 80 3
Subsystem of AGORA2 Ruminococcus bicirculans 80 3, a genome-scale metabolic model of Ruminococcus bicirculans 80 3, version 2.01. It holds 3 reactions and 2 genes.

reaction | equation | compartment | EC | gene rule | PMID
Guanine Phosphoribosyltransferase | Guanine + 5-Phospho-alpha-D-ribose 1-diphosphate -> GMP + Diphosphate | cytosol | 2.4.2.22, 2.4.2.7, 2.4.2.8 | 1160721.6.peg.901 | -
Hypoxanthine Phosphoribosyltransferase (Hypoxanthine) | Hypoxanthine + 5-Phospho-alpha-D-ribose 1-diphosphate -> IMP + Diphosphate | cytosol | 2.4.2.8 | 1160721.6.peg.901 | -
uracil phosphoribosyltransferase | 5-Phospho-alpha-D-ribose 1-diphosphate + uracil -> Diphosphate + UMP | cytosol | 2.4.2.9 | unknown gene and 1160721.6.peg.708 | -

Genes: 1160721.6.peg.901, 1160721.6.peg.708